Organism: Eikenella corrodens CC92I. Proteins placed by automatic annotation (unreviewed entries).

Other members. Genes: lspA (HMPREF1177_01158, V7IF99)

Pathway: lipoprotein biosynthesis (signal peptide cleavage) (protein modification) in Eikenella corrodens CC92I.
